Thiamine diphosphate biosynthesis in Mesobaculum littorinae

Class: Cofactor biosynthesis. Proteins placed by automatic annotation (unreviewed entries).

Sub-pathway: thiamine phosphate from 4-amino-2-methyl-5-diphosphomethylpyrimidine and 4-methyl-5-(2-phosphoethyl)-thiazole
Step 1 of 1: thiamine phosphate synthase (EC 2.5.1.3). Genes: EKE94_04795 (A0A438AN53)
  2-(2-carboxy-4-methylthiazol-5-yl)ethyl phosphate + 4-amino-2-methyl-5-(diphosphooxymethyl)pyrimidine + 2 H(+) = thiamine phosphate + CO2 + diphosphate [RHEA:47848]
  2-[(2R,5Z)-2-carboxy-4-methylthiazol-5(2H)-ylidene]ethyl phosphate + 4-amino-2-methyl-5-(diphosphooxymethyl)pyrimidine + 2 H(+) = thiamine phosphate + CO2 + diphosphate [RHEA:47844]
  4-methyl-5-(2-phosphooxyethyl)-thiazole + 4-amino-2-methyl-5-(diphosphooxymethyl)pyrimidine + H(+) = thiamine phosphate + diphosphate [RHEA:22328]

Not placed at a step:
Member: thiazole synthase (EC 2.8.1.10). Genes: thiG (EKE94_04800, A0A438AMA1)
  [ThiS sulfur-carrier protein]-C-terminal-Gly-aminoethanethioate + 2-iminoacetate + 1-deoxy-D-xylulose 5-phosphate = [ThiS sulfur-carrier protein]-C-terminal Gly-Gly + 2-[(2R,5Z)-2-carboxy-4-methylthiazol-5(2H)-ylidene]ethyl phosphate + 2 H2O + H(+) [RHEA:26297]
Other members. Genes: EKE94_04820 (A0A438AMI8)
